Organism: Desulfuromonas acetoxidans DSM 684. Proteins placed by automatic annotation (unreviewed entries).

Sub-pathway: IMP from hypoxanthine
Step 1 of 1: hypoxanthine phosphoribosyltransferase (EC 2.4.2.8). Genes: Dace_1250 (Q1JYC5)
  GMP + diphosphate = guanine + 5-phospho-alpha-D-ribose 1-diphosphate [RHEA:25424]
  IMP + diphosphate = hypoxanthine + 5-phospho-alpha-D-ribose 1-diphosphate [RHEA:17973]

Pathway: IMP biosynthesis via salvage pathway (purine metabolism) in Desulfuromonas acetoxidans DSM 684.
